Organism: Lactococcus protaetiae. Proteins placed by automatic annotation (unreviewed entries).

Sub-pathway: D-alanine from L-alanine
Step 1 of 1: alanine racemase (EC 5.1.1.1). Genes: FLP15_10655 (A0A514ZAD1)
  L-alanine = D-alanine [RHEA:20249]

Pathway: D-alanine biosynthesis (amino-acid biosynthesis) in Lactococcus protaetiae.
